Capnocytophaga sp. H2931
========================

Carbohydrate-active enzymes of this genome, by CAZy family (locus or protein name [GenBank protein]).
Taxonomy ID: 1945657
Lineage: cellular organisms; Bacteria; Pseudomonadati; FCB group; Bacteroidota/Chlorobiota group; Bacteroidota; Flavobacteriia; Flavobacteriales; Flavobacteriaceae; Capnocytophaga; unclassified Capnocytophaga
Glycoside Hydrolases (GH) in 40 proteins; GlycosylTransferases (GT) in 30 proteins; Carbohydrate Esterases (CE) in 3 proteins; Carbohydrate-Binding Modules (CBM) in 5 proteins

GH2 (2): CGC52_06225 [ATA76031.1]; CGC52_06435 [ATA75086.1]
GH2+CBM32 (1): CGC52_05190 [ATA76010.1]
GH3 (1): CGC52_09680 [ATA75667.1]
GH13 (4): CGC52_08825 [ATA75507.1]; CGC52_05530 [ATA74926.1]; CGC52_05680 [ATA74953.1]; CGC52_10400 [ATA76088.1]
GH16 (1): CGC52_01980 [ATA74314.1]
GH20 (5): CGC52_03390 [ATA74565.1]; CGC52_08805 [ATA75504.1]; CGC52_05595 [ATA74937.1]; CGC52_04120 [ATA74692.1]; CGC52_05115 [ATA74862.1]
GH23 (1): CGC52_03920 [ATA74657.1]
GH23+CBM50 (1): CGC52_05350 [ATA74896.1]
GH25 (1): CGC52_04210 [ATA74706.1]
GH27 (1): CGC52_01050 (fragment) [ATA74150.1]
GH29 (2): CGC52_09235 [ATA75581.1]; CGC52_02595 [ATA74424.1]
GH29+CBM32 (1): CGC52_06405 [ATA76035.1]
GH33 (1): CGC52_04655 [ATA74786.1]
GH57 (1): CGC52_05565 [ATA76019.1]
GH65 (1): CGC52_05750 [ATA74964.1]
GH73+CBM50 (1): CGC52_01185 [ATA74172.1]
GH84 (1): CGC52_00045 [ATA75918.1]
GH92 (4): CGC52_04800 [ATA74812.1]; CGC52_01280 [ATA74190.1]; CGC52_02125 [ATA74341.1]; CGC52_07000 [ATA75181.1]
GH95 (1): CGC52_02225 [ATA74359.1]
GH97 (1): CGC52_05670 [ATA74951.1]
GH109 (2): CGC52_09320 [ATA75597.1]; CGC52_03415 [ATA74570.1]
GH110 (1): CGC52_10535 [ATA75816.1]
GH123 (1): CGC52_09795 [ATA75689.1]
GH130 (1): CGC52_09345 [ATA75602.1]
GH133 (1): CGC52_05540 [ATA74928.1]
GH171 (1): CGC52_10005 [ATA76081.1]
GHnc (1): CGC52_04295 [ATA74721.1]
GT2 (11): CGC52_04555 [ATA74769.1]; CGC52_10000 [ATA75727.1]; CGC52_03805 [ATA74636.1]; CGC52_08420 [ATA75435.1]; CGC52_00810 [ATA74110.1]; CGC52_10240 [ATA75766.1]; CGC52_02100 [ATA74336.1]; CGC52_03085 [ATA74507.1]; CGC52_03785 [ATA74632.1]; CGC52_04610 [ATA74777.1]; CGC52_06015 [ATA75010.1]
GT3+GT35 (1): CGC52_05155 [ATA74867.1]
GT4 (7): CGC52_04605 [ATA74776.1]; CGC52_00430 (BshA) [ATA74040.1]; CGC52_06535 [ATA75103.1]; CGC52_05560 [ATA74931.1]; CGC52_03790 [ATA74633.1]; CGC52_03795 [ATA74634.1]; CGC52_04595 [ATA75993.1]
GT5 (1): CGC52_01775 (fragment) [ATA74276.1]
GT9 (1): CGC52_00455 [ATA75925.1]
GT19 (1): CGC52_09455 [ATA75623.1]
GT28 (1): CGC52_02780 (MurG) [ATA74455.1]
GT30 (1): CGC52_06700 [ATA75133.1]
GT51 (2): CGC52_09590 (PbpC) [ATA75649.1]; CGC52_09800 [ATA75690.1]
GT119 (2): CGC52_09505 [ATA75632.1]; CGC52_05920 [ATA74992.1]
GTnc (1): CGC52_01550 [ATA74239.1]
CE4 (1): CGC52_06820 [ATA75152.1]
CE11 (1): CGC52_00580 [ATA74066.1]
CE14 (1): CGC52_02050 (Bshb1) [ATA74327.1]
CBM50+CBM50+CBM50 (1): CGC52_07925 [ATA75343.1]